TRNA-queuosine biosynthesis in Planifilum fulgidum

Class: tRNA modification. Proteins placed by automatic annotation (unreviewed entries).

Member: preQ1 synthase (EC 1.7.1.13). Genes: queF (SAMN04488025_10283, A0A1I2KJ44)
  7-aminomethyl-7-carbaguanine + 2 NADP(+) = 7-cyano-7-carbaguanine + 2 NADPH + 3 H(+) [RHEA:13409]
Member: tRNA-guanosine(34) preQ1 transglycosylase (EC 2.4.2.29). Genes: tgt (SAMN04488025_1268, A0A1I2QUQ9)
  7-aminomethyl-7-carbaguanine + guanosine(34) in tRNA = 7-aminomethyl-7-carbaguanosine(34) in tRNA + guanine [RHEA:24104]
Member: S-adenosylmethionine:tRNA ribosyltransferase-isomerase (EC 2.4.99.17). Genes: queA (SAMN04488025_1267, A0A1I2QVE5)
  7-aminomethyl-7-carbaguanosine(34) in tRNA + S-adenosyl-L-methionine = epoxyqueuosine(34) in tRNA + adenine + L-methionine + 2 H(+) [RHEA:32155]
Member: epoxyqueuosine reductase (EC 1.17.99.6). Genes: queG (SAMN04488025_13917, A0A1I2SCB5)
  epoxyqueuosine(34) in tRNA + AH2 = queuosine(34) in tRNA + A + H2O [RHEA:32159]
